A KEGG organism pathway
Organism: Nakamurella multipartita (Prokaryotes > Bacteria > Actinomycetota > Nakamurella)
Genes are placed on KEGG's reference pathway by orthology. The organism may not use every step.

Reactions
  Acetyl-CoA => Malonyl-CoA. ATP + Acetyl-CoA + HCO3- <=> ADP + Orthophosphate + Malonyl-CoA (R00742, EC 6.4.1.2). Catalysed by acetyl-CoA/propionyl-CoA/long-chain acyl-CoA carboxylase, biotin carboxylase, biotin carboxyl carrier protein: Namu_1728, Namu_4233; acetyl-CoA/propionyl-CoA carboxylase carboxyl transferase subunit: Namu_2037.
  Malonyl-CoA + Acyl-carrier protein => Malonyl-[acyl-carrier protein]. Malonyl-CoA + Acyl-carrier protein <=> CoA + Malonyl-[acyl-carrier protein] (R01626, EC 2.3.1.39). Catalysed by [acyl-carrier-protein] S-malonyltransferase: Namu_2041.
  Long-chain trans-2-enoyl-[acyl-carrier protein] => Long-chain acyl-[acyl-carrier protein]. Long-chain acyl-[acyl-carrier protein] + NAD+ <=> Long-chain trans-2-enoyl-[acyl-carrier protein] + NADH + H+ (R13261, EC 1.3.1.118). Catalysed by meromycolic acid enoyl-[acyl-carrier protein] reductase: Namu_2302.
  Very-long-chain trans-2-enoyl-[acyl-carrier protein] => Very-long-chain acyl-[acyl-carrier protein]. Very-long-chain acyl-[acyl-carrier protein] + NAD+ <=> Very-long-chain trans-2-enoyl-[acyl-carrier protein] + NADH + H+ (R13265, EC 1.3.1.118). Catalysed by meromycolic acid enoyl-[acyl-carrier protein] reductase: Namu_2302.
  Ultra-long-chain mono-unsaturated trans-2-enoyl-[acyl-carrier protein] => Ultra-long-chain mono-unsaturated acyl-[acyl-carrier protein]. Ultra-long-chain mono-unsaturated acyl-[acyl-carrier protein] + NAD+ <=> Ultra-long-chain mono-unsaturated trans-2-enoyl-[acyl-carrier protein] + NADH + H+ (R13269, EC 1.3.1.118). Catalysed by meromycolic acid enoyl-[acyl-carrier protein] reductase: Namu_2302.
  Ultra-long-chain di-unsaturated trans-2-enoyl-[acyl-carrier protein] => Ultra-long-chain di-unsaturated acyl-[acyl-carrier protein]. Ultra-long-chain di-unsaturated acyl-[acyl-carrier protein] + NAD+ <=> Ultra-long-chain di-unsaturated trans-2-enoyl-[acyl-carrier protein] + NADH + H+ (R13273, EC 1.3.1.118). Catalysed by meromycolic acid enoyl-[acyl-carrier protein] reductase: Namu_2302.
  Very-long-chain acyl-CoA => Very-long-chain alpha-carboxyacyl-CoA. ATP + Very-long-chain acyl-CoA + HCO3- <=> ADP + Orthophosphate + Very-long-chain alpha-carboxyacyl-CoA (R13256, EC 6.4.1.-). Catalysed by acetyl-CoA/propionyl-CoA/long-chain acyl-CoA carboxylase, biotin carboxylase, biotin carboxyl carrier protein: Namu_1728, Namu_4233; propionyl-CoA/long-chain acyl-CoA carboxylase carboxyl transferase subunit: Namu_4230.
  Apo-[acyl-carrier protein] => Acyl-carrier protein. CoA + Apo-[acyl-carrier protein] <=> Adenosine 3',5'-bisphosphate + Acyl-carrier protein (R01625, EC 2.7.8.7). Catalysed by holo-[acyl-carrier protein] synthase: Namu_1188.

Other genes on the map
  Namu_2039: phosphopantetheine-binding [K02078]
  Namu_0992: fatty acid desaturase type 2 [K03921; EC 1.14.19.2, 1.14.19.11, 1.14.19.26]

This pathway is Mycolic acid biosynthesis - Nakamurella multipartita.
KEGG pathway nml00074
Class: Metabolism > Lipid metabolism
